Pyridoxine 5'-phosphate biosynthesis in Novosphingobium hassiacum

Class: Cofactor biosynthesis. Proteins placed by automatic annotation (unreviewed entries).

Sub-pathway: pyridoxine 5'-phosphate from D-erythrose 4-phosphate
Step 4 of 5: 4-hydroxythreonine-4-phosphate dehydrogenase (EC 1.1.1.262). Genes: pdxA (GGQ88_000456, A0A7W6EUK1)
  4-(phosphooxy)-L-threonine + NAD(+) = 3-amino-2-oxopropyl phosphate + CO2 + NADH [RHEA:32275]
Step 5 of 5: pyridoxine 5'-phosphate synthase (EC 2.6.99.2). Genes: pdxJ (GGQ88_000433, A0A7W5ZSI0)
  3-amino-2-oxopropyl phosphate + 1-deoxy-D-xylulose 5-phosphate = pyridoxine 5'-phosphate + phosphate + 2 H2O + H(+) [RHEA:15265]
